Organism: Azorhizobium caulinodans ORS 571. Proteins placed by automatic annotation (unreviewed entries).

Sub-pathway: protoheme from protoporphyrin-IX
Step 1 of 1: protoporphyrin ferrochelatase (EC 4.98.1.1); coproporphyrin ferrochelatase (EC 4.99.1.9). Genes: hemH (AZC_4272, A8HV58)
  heme b + 2 H(+) = protoporphyrin IX + Fe(2+) [RHEA:22584]
  Fe-coproporphyrin III + 2 H(+) = coproporphyrin III + Fe(2+) [RHEA:49572]

Pathway: protoheme biosynthesis (porphyrin-containing compound metabolism) in Azorhizobium caulinodans ORS 571.
